Virion - Ebolavirus, Lyssavirus and Morbillivirus - Clarias gariepinus (North African catfish)
KEGG pathway cgar03265
Organism: Clarias gariepinus (North African catfish) (Eukaryotes > Animals > Fishes > Siluriformes)
The steps and any description are KEGG's general ones. This genome's genes are matched to them by orthology.
Class: Genetic Information Processing > Information processing in viruses

Genes
* nradd (128519940): tumor necrosis factor receptor superfamily member 16 [K02583]
* ngfrb (128540918): tumor necrosis factor receptor superfamily member 16 [K02583]
* ngfra (128544854): tumor necrosis factor receptor superfamily member 16 [K02583]
* 128524087: nicotinic acetylcholine receptor alpha-1 [K04803]
* chrna1 (128526918): nicotinic acetylcholine receptor alpha-1 [K04803]
* ncam1a (128507248): (RefSeq) neural cell adhesion molecule 1a isoform X1 [K06491]
* ncam2b (128524589): (RefSeq) neural cell adhesion molecule 2 isoform X1 [K06491]
* ncam1b (128533021): (RefSeq) neural cell adhesion molecule 1b isoform X1 [K06491]
* nectin4b (128513047): poliovirus receptor-related 4 [K06593]
* nectin4a (128530734): poliovirus receptor-related 4 [K06593]
